One subsystem of EMBL GEMs Deinococcus hopiensis KR 140, a genome-scale metabolic model of Deinococcus hopiensis KR 140: 21 reactions and 11 genes.
The model file names no subsystems; reactions are grouped by the subsystem or pathway that their identifiers have in BiGG, VMH, KEGG or MetaCyc, so a group may be only a fragment of its pathway.

reaction | equation | compartment | EC | gene rule | PMID
Murein D,D-endopeptidase (murein5px4p) (periplasm) | H2O + Two disacharide linked murein units, pentapeptide crosslinked tetrapeptide (A2pm->D-ala) (middle of chain) => Two linked disacharide pentapeptide and tetrapeptide murein units (uncrosslinked, middle of chain) | periplasm | - | WP_084047854.1 | -
Murein D,D-endopeptidase (murein4px4px4p) (periplasm) | H2O + Three disacharide linked murein units (tetrapeptide crosslinked tetrapeptide (A2pm->D-ala) & tetrapeptide corsslinked tetrapeptide (A2pm->D-ala)) (middle of chain) => Three disacharide linked murein units (tetrapeptide crosslinked tetrapeptide (A2pm->D-ala), one uncrosslinked tetrapaptide) (middle of chain) | periplasm | - | WP_084047854.1 | -
Murein lytic transglycosylase (murein4px4p4p) (periplasm) | Three disacharide linked murein units (tetrapeptide crosslinked tetrapeptide (A2pm->D-ala), one uncrosslinked tetrapaptide) (middle of chain) => N-Acetyl-D-glucosamine(anhydrous)N-Acetylmuramyl-tetrapeptide + Two disacharide linked murein units, tetrapeptide corsslinked tetrapeptide (A2pm->D-ala) (middle of chain) | periplasm | - | - | -
N-Acetyl-D-glucosamine(anhydrous)N-Acetylmuramyl-tetrapeptide amidase (periplasm) | N-Acetyl-D-glucosamine(anhydrous)N-Acetylmuramyl-tetrapeptide + H2O => L-alanine-D-glutamate-meso-2,6-diaminoheptanedioate-D-alanine + N-Acetyl-D-glucosamine(anhydrous)N-Acetylmuramic acid | periplasm | - | WP_084045056.1 | -
GlcNAc-anhMurNAc tetrapeptide transport in via proton symport (periplasm) | N-Acetyl-D-glucosamine(anhydrous)N-Acetylmuramyl-tetrapeptide [periplasm] + H+ [periplasm] => N-Acetyl-D-glucosamine(anhydrous)N-Acetylmuramyl-tetrapeptide [cytosol] + H+ [cytosol] | several | - | - | -
N-Acetyl-D-glucosamine(anhydrous)N-Acetylmuramyl-tetrapeptide amidase | N-Acetyl-D-glucosamine(anhydrous)N-Acetylmuramyl-tetrapeptide + H2O => L-alanine-D-glutamate-meso-2,6-diaminoheptanedioate-D-alanine + N-Acetyl-D-glucosamine(anhydrous)N-Acetylmuramic acid | cytosol | - | WP_084045056.1 | -
Tetrapeptide L,D-carboxypeptidase | L-alanine-D-glutamate-meso-2,6-diaminoheptanedioate-D-alanine + H2O => L-alanine-D-glutamate-meso-2,6-diaminoheptanedioate + D-Alanine | cytosol | - | - | -
UDP-N-acetylmuramate:L-alanyl-gamma-D-glutamyl-meso-diaminopimelate ligase | L-alanine-D-glutamate-meso-2,6-diaminoheptanedioate + ATP + UDP-N-acetylmuramate => ADP + H+ + Phosphate + UDP-N-acetylmuramoyl-L-alanyl-D-gamma-glutamyl-meso-2,6-diaminopimelate | cytosol | - | - | -
N-Acetyl-D-glucosamine(anhydrous)N-Acetylmuramyl beta -1,4-N-acetylglucosaminidase | N-Acetyl-D-glucosamine(anhydrous)N-Acetylmuramic acid + H2O => N-Acetyl-D-glucosamine + 1,6-anhydrous-N-Acetylmuramate | cytosol | - | WP_084045470.1 or WP_084049213.1 | -
N-acetylglucosamine kinase | N-Acetyl-D-glucosamine + ATP => N-Acetyl-D-glucosamine 6-phosphate + ADP + H+ | cytosol | 2.7.1.59 | - | -
1,6-anhydrous-N-Acetylmuramate kinase | 1,6-anhydrous-N-Acetylmuramate + ATP + H2O => N-acetylmuramate 6-phosphate + ADP + H+ | cytosol | - | WP_084045579.1 | -
N-Acetyl-D-glucosamine(anhydrous)N-Acetylmuramyl-tetrapeptide beta -1,4-N-acetylglucosaminidase | N-Acetyl-D-glucosamine(anhydrous)N-Acetylmuramyl-tetrapeptide + H2O => N-Acetyl-D-glucosamine + 1,6-anhydrous-N-Acetylmuramyl-tetrapeptide | cytosol | - | WP_084045470.1 or WP_084049213.1 | -
Anhydrous-N-Acetylmuramyl-tetrapeptide amidase | 1,6-anhydrous-N-Acetylmuramyl-tetrapeptide + H2O => L-alanine-D-glutamate-meso-2,6-diaminoheptanedioate-D-alanine + 1,6-anhydrous-N-Acetylmuramate | cytosol | - | WP_084045056.1 | -
Murein D,D-endopeptidase (murein4px4p) (periplasm) | H2O + Two disacharide linked murein units, tetrapeptide corsslinked tetrapeptide (A2pm->D-ala) (middle of chain) => Two linked disacharide tetrapeptide murein units (uncrosslinked, middle of chain) | periplasm | - | WP_084047854.1 | -
Murein lytic transglycosylase (murein4p4p) (periplasm) | Two linked disacharide tetrapeptide murein units (uncrosslinked, middle of chain) => 2 N-Acetyl-D-glucosamine(anhydrous)N-Acetylmuramyl-tetrapeptide | periplasm | - | - | -
Murein L,D-endopeptidase (murein5px3p) (periplasm) | H2O + Two disacharide linked murein units, pentapeptide corsslinked tripeptide (A2pm->A2pm) (middle of chain) => Two linked disacharide pentapeptide and tripeptide murein units (uncrosslinked, middle of chain) | periplasm | - | WP_084048227.1 or WP_084048874.1 or WP_084048901.1 or WP_084049494.1 or WP_084050744.1 or WP_084051034.1 | -
Murein lytic transglycosylase (murein4p3p) (periplasm) | Two linked disacharide tetrapeptide and tripeptide murein units (uncrosslinked, middle of chain) => N-Acetyl-D-glucosamine(anhydrous)N-Acetylmuramyl-tripeptide + N-Acetyl-D-glucosamine(anhydrous)N-Acetylmuramyl-tetrapeptide | periplasm | - | - | -
GlcNAc-anhMurNAc tripeptide transport in via proton symport (periplasm) | N-Acetyl-D-glucosamine(anhydrous)N-Acetylmuramyl-tripeptide [periplasm] + H+ [periplasm] => N-Acetyl-D-glucosamine(anhydrous)N-Acetylmuramyl-tripeptide [cytosol] + H+ [cytosol] | several | - | - | -
N-Acetyl-D-glucosamine(anhydrous)N-Acetylmuramyl-tripeptide amidase | N-Acetyl-D-glucosamine(anhydrous)N-Acetylmuramyl-tripeptide + H2O => L-alanine-D-glutamate-meso-2,6-diaminoheptanedioate + N-Acetyl-D-glucosamine(anhydrous)N-Acetylmuramic acid | cytosol | - | WP_084045056.1 | -
N-Acetyl-D-glucosamine(anhydrous)N-Acetylmuramyl-tripeptide beta -1,4-N-acetylglucosaminidase | N-Acetyl-D-glucosamine(anhydrous)N-Acetylmuramyl-tripeptide + H2O => N-Acetyl-D-glucosamine + 1,6-anhydrous-N-Acetylmuramyl-tripeptide | cytosol | - | WP_084045470.1 or WP_084049213.1 | -
Anhydrous-N-Acetylmuramyl-tripeptide amidase | 1,6-anhydrous-N-Acetylmuramyl-tripeptide + H2O => L-alanine-D-glutamate-meso-2,6-diaminoheptanedioate + 1,6-anhydrous-N-Acetylmuramate | cytosol | - | WP_084045056.1 | -

Genes: WP_084045056.1, WP_084045470.1, WP_084049213.1, WP_084045579.1, WP_084047854.1, WP_084048227.1, WP_084048874.1, WP_084048901.1, WP_084049494.1, WP_084050744.1, WP_084051034.1

Subsystem: Murein Recycling